Gluconeogenesis in Mycobacterium rhizamassiliense

Class: Carbohydrate biosynthesis. Proteins placed by automatic annotation (unreviewed entries).

Member: phosphoenolpyruvate carboxykinase (GTP) (EC 4.1.1.32). Genes: pckG (MRAB57_1178, A0A2U3NPH9)
  oxaloacetate + GTP = phosphoenolpyruvate + GDP + CO2 [RHEA:10388]
Member: fructose-bisphosphatase (EC 3.1.3.11). Genes: MRAB57_3203 (A0A2U3NV50)
  beta-D-fructose 1,6-bisphosphate + H2O = beta-D-fructose 6-phosphate + phosphate [RHEA:11064]
Member: pyruvate, water dikinase (EC 2.7.9.2). Genes: MRAB57_15 (A0A2U3NL08)
  pyruvate + ATP + H2O = phosphoenolpyruvate + AMP + phosphate + 2 H(+) [RHEA:11364]
Member: glucose-6-phosphate isomerase (EC 5.3.1.9). Genes: pgi (MRAB57_3033, A0A2U3NUM1)
  alpha-D-glucose 6-phosphate = beta-D-fructose 6-phosphate [RHEA:11816]
Member: biotin carboxylase (EC 6.3.4.14). Genes: MRAB57_5489 (A0A2U3P1J6)
  N(6)-biotinyl-L-lysyl-[protein] + hydrogencarbonate + ATP = N(6)-carboxybiotinyl-L-lysyl-[protein] + ADP + phosphate + H(+) [RHEA:13501]
Member: triose-phosphate isomerase (EC 5.3.1.1). Genes: MRAB57_5002 (A0A2U3P060)
  D-glyceraldehyde 3-phosphate = dihydroxyacetone phosphate [RHEA:18585]
